Apibacter sp. B2966
===================

Carbohydrate-active enzymes of this genome, by CAZy family (locus or protein name [GenBank protein]).
Taxonomy ID: 2656761
Lineage: cellular organisms; Bacteria; Pseudomonadati; FCB group; Bacteroidota/Chlorobiota group; Bacteroidota; Flavobacteriia; Flavobacteriales; Weeksellaceae; Apibacter; unclassified Apibacter
Glycoside Hydrolases (GH) in 8 proteins; GlycosylTransferases (GT) in 56 proteins; Carbohydrate Esterases (CE) in 2 proteins; Carbohydrate-Binding Modules (CBM) in 3 proteins

GH3
  G8C43_03700 [QII71918.1]
  G8C43_06425 [QII72415.1]
GH19
  G8C43_03090 (fragment) [QII71804.1]
GH25
  G8C43_07635 [QII72643.1]
GH73+CBM50+CBM50
  G8C43_06230 [QII72386.1]
GHnc
  G8C43_03125 (fragment) [QII71811.1]
  G8C43_07080 [QII72540.1]
  G8C43_03145 [QII71815.1]
GT1
  G8C43_07875 [QII72689.1]
  G8C43_07880 [QII72690.1]
GT2
  G8C43_02195 [QII71630.1]
  G8C43_00295 [QII73059.1]
  G8C43_00355 [QII71284.1]
  G8C43_01095 [QII71423.1]
  G8C43_03420 [QII71865.1]
  G8C43_06480 [QII72426.1]
  G8C43_08750 [QII72852.1]
  G8C43_01695 [QII71535.1]
  G8C43_02885 (fragment) [QII71763.1]
  G8C43_06455 [QII72421.1]
  G8C43_06850 [QII72498.1]
  G8C43_04740 [QII72110.1]
  G8C43_06570 [QII72444.1]
  G8C43_01090 (fragment) [QII71422.1]
  G8C43_00285 [QII73058.1]
  G8C43_02880 [QII71762.1]
  G8C43_01610 [QII71523.1]
  G8C43_06460 [QII72422.1]
  G8C43_02275 [QII71646.1]
  G8C43_01600 [QII71521.1]
  G8C43_02875 [QII71761.1]
  G8C43_05140 [QII72185.1]
  G8C43_05280 [QII72211.1]
  G8C43_08095 [QII72729.1]
  G8C43_06470 [QII72424.1]
GT4
  G8C43_02855 [QII73075.1]
  G8C43_02850 [QII71757.1]
  G8C43_00480 (BshA) [QII71307.1]
  G8C43_04405 [QII72046.1]
  G8C43_06875 [QII72503.1]
  G8C43_06845 [QII72497.1]
  G8C43_06865 [QII72501.1]
  G8C43_08100 [QII72730.1]
  G8C43_02865 (fragment) [QII71759.1]
  G8C43_05260 (fragment) [QII73092.1]
GT5
  G8C43_09620 (fragment) [QII73008.1]
GT9
  G8C43_06770 [QII72483.1]
GT9+GT2
  G8C43_03785 [QII71933.1]
GT14
  G8C43_02870 [QII71760.1]
  G8C43_08735 [QII72849.1]
GT19
  G8C43_07045 (LpxB) [QII72535.1]
GT28
  G8C43_07990 (MurG) [QII72710.1]
GT30
  G8C43_05780 [QII73101.1]
GT32
  G8C43_02890 [QII71764.1]
GT51
  G8C43_05700 [QII72286.1]
  G8C43_06130 (MtgA) [QII72366.1]
GT119
  G8C43_04495 [QII72063.1]
  G8C43_07995 [QII72711.1]
GT121
  G8C43_05265 [QII72208.1]
GT122
  G8C43_00290 [QII71273.1]
GTnc
  G8C43_01255 [QII71453.1]
  G8C43_06475 [QII72425.1]
  G8C43_04460 (fragment) [QII73086.1]
CE11
  G8C43_02530 [QII71696.1]
CE14
  G8C43_09545 (Bshb1) [QII72993.1]
CBM50
  G8C43_05485 [QII72246.1]
CBM50+CBM50
  G8C43_02440 [QII71678.1]